Organism: Dermatobacter hominis Kera-3, genome GCF_020715685.1 (Actinomycetota); 6 of 9 orthologous groups of one pathway present.

- SecA, Preprotein translocase subunit SecA (COG0653): LH044_RS20125 (WP_304512025.1, 902 aa)
- SecE, Preprotein translocase subunit SecE (COG0690): LH044_RS11110 (WP_227755657.1, 116 aa)
- SecY, Preprotein translocase subunit SecY (COG0201): LH044_RS10930 (WP_227755624.1, 445 aa)
- Srp, Signal recognition particle GTPase Srp/Ffh (COG0541): LH044_RS04930 (WP_227758682.1, 490 aa)
- FtsY, Signal recognition particle GTPase FtsY (COG0552): LH044_RS04965 (WP_227758689.1, 423 aa)
- YidC, Membrane protein insertase Oxa1/YidC/SpoIIIJ (COG0706): LH044_RS13485 (WP_227756105.1, 406 aa)
Not found in this genome: SecB (COG1952), SecG (COG1314), Oxa1 (COG1422)

Pathway or system: Sec pathway.
